Organism: Manihot esculenta
Source: CassavaCyc enzyme list, placed on PMN pathways by enzyme name (computationally predicted pathway/genome database)

Steps:
1. aldehydo-D-ribose 5-phosphate + D-glyceraldehyde 3-phosphate + L-glutamine => H+ + pyridoxal 5'-phosphate + L-glutamate + phosphate + 3 H2O (EC 4.3.3.6)
   enzyme: pyridoxal 5'-phosphate synthase, encoded by Manes.11G051100, Manes.04G022200, Manes.01G161100, Manes.04G124800, Manes.09G105200

Genes (5): Manes.11G051100, Manes.04G022200, Manes.01G161100, Manes.04G124800, Manes.09G105200

The pathway described above is: pyridoxal 5'-phosphate biosynthesis II

Identifier: PWY-6466
Synonyms: vitamin B6 biosynthesis
Pathway class: Vitamin B6 Biosynthesis
Linked pathways: pyridoxal 5'-phosphate -> 4-amino-2-methyl-5-diphosphomethylpyrimidine biosynthesis II; D-glyceraldehyde 3-phosphate -> Glycolysis; D-ribose 5-phosphate -> pentose phosphate pathway (non-oxidative branch); L-glutamine -> L-glutamine biosynthesis I
Evidence in the reference record: experimental
References: PMID 20919991, 15771487, 16157873, 19523954, 14764090, 12271461, 12649274, 9791124

Summary (from the reference record of this pathway):
Pyridoxal-5'-phosphate (PLP, vitamin B6) is an essential cofactor in all living systems [PMID 7748903]. It plays an important role in amino acid and carbohydrate metabolism and has also been implicated in singlet oxygen resistance [PMID 11701851]. Some anaerobic bacteria, such as E. coli, synthsize pyridoxal 5'-phosphate from D-erythrose-4-phosphate and 1-deoxy-D-xylulose 5-phosphate in a multistep pathway, as described in pyridoxal 5'-phosphate biosynthesis I in MetaCyc. However, most bacteria, as well as archaebacteria, fungi, and plants synthesize PLP in a single complex reaction, as described in here. The reaction is catalyzed by the pyridoxal 5'-phosphate synthase complex, a dimeric complex that includes two different subunits [PMID 16030023]. The glutamine hydrolase subunit (encoded by pdxT) catalyzes the hydrolysis of L-glutamine, producing L-glutamate and ammonia [PMID 14585832]. The ammonia is not released from the enzyme - instead, it is channeled to the active site of the synthase subunit (pdxS) by a 100Å tunnel. The synthase subunit (Pdx1, pdxS) condenses the ammonium with D-ribose-5-phosphate and D-glyceraldehyde-3-phosphate in a complex series of reactions and produces pyridoxal 5'-phosphate [PMID 18271580]. The purified proteins have been used in vitro in a reconstituted system [PMID 15771487], and a detailed model for the enzyme's mechanism has been suggested [PMID 17189272, 18271580, 18260082, 18516049].
